MapMan bin: Protein biosynthesis > translation initiation > Pre-Initiation Complex (PIC) module > eIF2 Met-tRNA binding factor activity > eIF2 Met-tRNA binding factor complex
Species: Utricularia gibba
Database: MapMan bin assignment (PLAZA 5.0)
Identifier: 17.4.1.2.1
Parent bin: Protein biosynthesis > translation initiation > Pre-Initiation Complex (PIC) module > eIF2 Met-tRNA binding factor activity
Child terms with annotated genes: Protein biosynthesis > translation initiation > Pre-Initiation Complex (PIC) module > eIF2 Met-tRNA binding factor activity > eIF2 Met-tRNA binding factor complex > component eIF2-alpha (2); Protein biosynthesis > translation initiation > Pre-Initiation Complex (PIC) module > eIF2 Met-tRNA binding factor activity > eIF2 Met-tRNA binding factor complex > component eIF2-beta (2); Protein biosynthesis > translation initiation > Pre-Initiation Complex (PIC) module > eIF2 Met-tRNA binding factor activity > eIF2 Met-tRNA binding factor complex > component eIF2-gamma (1)

Protein biosynthesis > translation initiation > Pre-Initiation Complex (PIC) module > eIF2 Met-tRNA binding factor activity > eIF2 Met-tRNA binding factor complex > component eIF2-alpha (2):
- unitig_60.g25669
- unitig_0.g249

Protein biosynthesis > translation initiation > Pre-Initiation Complex (PIC) module > eIF2 Met-tRNA binding factor activity > eIF2 Met-tRNA binding factor complex > component eIF2-beta (2):
unitig_0.g2146, unitig_747.g21443

Protein biosynthesis > translation initiation > Pre-Initiation Complex (PIC) module > eIF2 Met-tRNA binding factor activity > eIF2 Met-tRNA binding factor complex > component eIF2-gamma (1):
- unitig_0.g2591
